Nutrient uptake > sulfur assimilation > sulfate assimilation > adenosine phosphosulfate kinase (APK)
Schrenkiella parvula, MapMan bin assignment (PLAZA 5.0)

Identifier: 25.2.1.2
Parent bin: Nutrient uptake > sulfur assimilation > sulfate assimilation

Genes assigned to this bin (4):
Sp3g02870, Sp2g29130, Sp7g35950, Sp3g27920
